4-aminobutanoate degradation in Aspergillus avenaceus

Class: Amino-acid degradation. Proteins placed by automatic annotation (unreviewed entries).

Member: succinate-semialdehyde dehydrogenase (NAD(+)) (EC 1.2.1.24); succinate-semialdehyde dehydrogenase [NAD(P)(+)] (EC 1.2.1.16); succinate-semialdehyde dehydrogenase (NADP(+)) (EC 1.2.1.79). Genes: BDV25DRAFT_50122 (A0A5N6U367)
  succinate semialdehyde + NAD(+) + H2O = succinate + NADH + 2 H(+) [RHEA:13217]
  succinate semialdehyde + NADP(+) + H2O = succinate + NADPH + 2 H(+) [RHEA:13213]
